# Phytohormone action > signalling peptides > CRP (cysteine-rich-peptide) category > GASA/GAST-peptide activity > GASA-precursor polypeptide

Organism: Allium sativum
Source: MapMan bin assignment (PLAZA 5.0)

Genes assigned to this bin (13):
- Asa0G00572
- Asa2G01772
- Asa3G01884
- Asa5G01267
- Asa5G01269
- Asa5G02177
- Asa5G02513
- Asa5G02521
- Asa7G06528
- Asa7G06531
- Asa7G07400
- Asa7G07660
- Asa8G02464

Identifier: 11.10.2.1.1
Parent bin: Phytohormone action > signalling peptides > CRP (cysteine-rich-peptide) category > GASA/GAST-peptide activity
